Benzoate degradation - Halalkalibacterium halodurans
KEGG pathway bha00362
Organism: Halalkalibacterium halodurans (Prokaryotes > Bacteria > Bacilli > Halalkalibacterium)
Derived from the reference map by orthology, which does not show that the pathway is active here.
Class: Metabolism > Xenobiotics biodegradation and metabolism

Reactions
- Catechol => 2-Hydroxymuconate semialdehyde. Catechol + Oxygen <=> 2-Hydroxymuconate semialdehyde (R00816, EC 1.13.11.2). Catalysed by catechol 2,3-dioxygenase: BH3305.
- 2-Hydroxymuconate <=> gamma-Oxalocrotonate (R03966, EC 5.3.2.6). Catalysed by 4-oxalocrotonate tautomerase: BH3814.
- 3-Oxoadipyl-CoA => Succinyl-CoA + Acetyl-CoA. Succinyl-CoA + Acetyl-CoA <=> CoA + 3-Oxoadipyl-CoA (R00829, EC 2.3.1.16). Catalysed by acetyl-CoA acyltransferase: BH3487.
- 3-Hydroxypimeloyl-CoA => 3-Oxopimeloyl-CoA. 3-Hydroxypimeloyl-CoA + NAD+ <=> 3-Oxopimeloyl-CoA + NADH + H+ (R05305, EC 1.1.1.35). Catalysed by 3-hydroxyacyl-CoA dehydrogenase: BH3488.
- 3-Oxopimeloyl-CoA => Glutaryl-CoA. 3-Oxopimeloyl-CoA + CoA <=> Glutaryl-CoA + Acetyl-CoA (R05586, EC 2.3.1.16). Catalysed by acetyl-CoA acyltransferase: BH3487.
- Crotonoyl-CoA => (S)-3-Hydroxybutanoyl-CoA. (S)-3-Hydroxybutanoyl-CoA <=> Crotonoyl-CoA + H2O (R03026, EC 4.2.1.17). Catalysed by enoyl-CoA hydratase: BH0201; enoyl-CoA hydratase: BH3101.
- (S)-3-Hydroxybutanoyl-CoA => Acetoacetyl-CoA. (S)-3-Hydroxybutanoyl-CoA + NADP+ <=> Acetoacetyl-CoA + NADPH + H+ (R01976, EC 1.1.1.157). Catalysed by 3-hydroxybutyryl-CoA dehydrogenase: hbd (BH0204), BH1995, mmgB (BH3800).
- Acetoacetyl-CoA => Acetyl-CoA. 2 Acetyl-CoA <=> CoA + Acetoacetyl-CoA (R00238, EC 2.3.1.16, 2.3.1.9). Catalysed by acetyl-CoA C-acetyltransferase: BH2029, mmgA (BH3801); acetyl-CoA acyltransferase: BH3487.
- 3-Sulfocatechol => 2-Hydroxymuconate. 3-Sulfocatechol + Oxygen + H2O <=> 2-Hydroxymuconate + Sulfite (R07795, EC 1.13.11.2). Catalysed by catechol 2,3-dioxygenase: BH3305.

Compounds on the reference map, across all species
Pyruvate; Acetyl-CoA; Oxaloacetate; Acetaldehyde; Catechol; Succinyl-CoA; Phenol; 4-Hydroxybenzoate; Benzoate; 2,3-Dihydroxybenzoate; 3,4-Dihydroxybenzoate; Acetoacetyl-CoA; Benzoyl-CoA; Glutaryl-CoA; Hydroquinone; 3-Hydroxybenzoate; 2-Hydroxy-2,4-pentadienoate; 2,5-Dihydroxybenzoate; 2-Hydroxymuconate semialdehyde; 3-Oxoadipate; Crotonoyl-CoA; Pimeloyl-CoA; (S)-3-Hydroxybutanoyl-CoA; 3-Carboxy-cis,cis-muconate; 2-Carboxy-2,5-dihydro-5-oxofuran-2-acetate; Benzene; Resorcinol; 2-Maleylacetate; 3-Oxoadipyl-CoA; Glutaconyl-1-CoA; cis,cis-Muconate; 2-Hydroxymuconate; 4-Methoxybenzoate; Benzene-1,2,4-triol; 4-Hydroxybenzoyl-CoA; gamma-Oxalocrotonate; 2-Oxo-2,3-dihydrofuran-5-acetate; 4-Hydroxy-2-oxopentanoate; 2-Pyrone-4,6-dicarboxylate; 3-Hydroxy-cis,cis-muconate; 4-Oxocyclohexanecarboxylate; cis-1,2-Dihydrobenzene-1,2-diol; 4-Carboxy-4-hydroxy-2-oxoadipate; (1E,3E)-4-Hydroxybuta-1,3-diene-1,2,4-tricarboxylate; trans-4-Hydroxycyclohexanecarboxylate; (1E)-4-Oxobut-1-ene-1,2,4-tricarboxylate; 3-Carboxy-2-hydroxymuconate semialdehyde; 4-Carboxy-2-hydroxymuconate semialdehyde; 3-Carboxy-2,5-dihydro-5-oxofuran-2-acetate; 2-Hydroxy-2-hydropyrone-4,6-dicarboxylate; Parapyruvate; 4-Methylene-2-oxoglutarate; (1R,6S)-1,6-Dihydroxycyclohexa-2,4-diene-1-carboxylate; Cyclohexa-1,5-diene-1-carbonyl-CoA; 2-Aminobenzenesulfonate; 3-Sulfocatechol; 3-Hydroxypimeloyl-CoA; 3-Oxopimeloyl-CoA; 6-Carboxyhex-2-enoyl-CoA; 6-Hydroxycyclohex-1-ene-1-carbonyl-CoA; Cyclohexa-2,5-diene-1-carbonyl-CoA; Cyclohexa-1,4-diene-1-carbonyl-CoA; Cyclohex-1-ene-1-carbonyl-CoA; 2-Hydroxycyclohexane-1-carbonyl-CoA; 2-Oxocyclohexane-1-carbonyl-CoA; 6-Oxocyclohex-1-ene-1-carbonyl-CoA; Cyclohexane-1-carboxylate; Cyclohexane-1-carbonyl-CoA; 5-Carboxy-2-pentenoyl-CoA; (S)-5-Oxo-2,5-dihydrofuran-2-acetate; 3,4-Didehydroadipyl-CoA; 3,4-Didehydroadipyl-CoA semialdehyde; 2,3-Epoxy-2,3-dihydrobenzoyl-CoA; 2,6-Dihydroxybenzoate; cis-4-Hydroxycyclohexane-1-carboxylate; 4-Oxocyclohex-2-ene-1-carboxylate; 4-Oxocyclohex-2,5-dienecarboxylate

Related pathways
- Glycolysis / Gluconeogenesis; Citrate cycle (TCA cycle); Tyrosine metabolism; Phenylalanine metabolism; Aminobenzoate degradation; Folate biosynthesis
